Organism: Vulcanisaeta distributa DSM 14429. Proteins placed by automatic annotation (unreviewed entries).

Sub-pathway: UMP from uracil
Step 1 of 1: uracil phosphoribosyltransferase (EC 2.4.2.9). Genes: upp (Vdis_0748, E1QNP5)
  UMP + diphosphate = 5-phospho-alpha-D-ribose 1-diphosphate + uracil [RHEA:13017]

Pathway: UMP biosynthesis via salvage pathway (pyrimidine metabolism) in Vulcanisaeta distributa DSM 14429.
